One subsystem of EMBL GEMs Bacillus fumarioli NBRC 102428, a genome-scale metabolic model of Bacillus fumarioli NBRC 102428: 67 reactions and 35 genes.
The model file names no subsystems; reactions are grouped by the subsystem or pathway that their identifiers have in BiGG, VMH, KEGG or MetaCyc, so a group may be only a fragment of its pathway.

- (R)-3-Hydroxydodecanoyl-[acyl-carrier protein] → H2O + Trans-Dodec-2-enoyl-[acyl-carrier protein] in the cytosol. 3-hydroxyacyl-[acyl-carrier-protein] dehydratase (n-C12:0) (EC 4.2.1.59), no gene assigned.
- H+ + NADH + Trans-Dodec-2-enoyl-[acyl-carrier protein] → Dodecanoyl-ACP (n-C12:0ACP) + NAD+ in the cytosol. Enoyl-[acyl-carrier-protein] reductase (NADH) (n-C12:0) (EC 2.3.1.-), encoded by WP_066367762.1.
- Dodecanoyl-ACP (n-C12:0ACP) + H+ + Malonyl-[acyl-carrier protein] → 3-Oxotetradecanoyl-[acyl-carrier protein] + Acyl carrier protein + CO2 in the cytosol. 3-oxoacyl-[acyl-carrier-protein] synthase (n-C14:0) (EC 2.3.1.86), no gene assigned.
- 3-Oxotetradecanoyl-[acyl-carrier protein] + H+ + NADPH ⇌ (R)-3-Hydroxytetradecanoyl-[acyl-carrier protein] + NADP+ in the cytosol. 3-oxoacyl-[acyl-carrier-protein] reductase (n-C14:0) (EC 2.3.1.86), encoded by WP_066364885.1 or WP_066366599.1 or WP_066366608.1 or WP_066372345.1.
- (R)-3-Hydroxytetradecanoyl-[acyl-carrier protein] → H2O + Trans-Tetradec-2-enoyl-[acyl-carrier protein] in the cytosol. 3-hydroxyacyl-[acyl-carrier-protein] dehydratase (n-C14:0) (EC 4.2.1.59), no gene assigned.
- H+ + NADH + Trans-Tetradec-2-enoyl-[acyl-carrier protein] → Myristoyl-ACP (n-C14:0ACP) + NAD+ in the cytosol. Enoyl-[acyl-carrier-protein] reductase (NADH) (n-C14:0) (EC 2.3.1.-), encoded by WP_066367762.1.
- H+ + Malonyl-[acyl-carrier protein] + Myristoyl-ACP (n-C14:0ACP) → 3-Oxohexadecanoyl-[acyl-carrier protein] + Acyl carrier protein + CO2 in the cytosol. 3-oxoacyl-[acyl-carrier-protein] synthase (n-C16:0) (EC 2.3.1.86), no gene assigned.
- 3-Oxohexadecanoyl-[acyl-carrier protein] + H+ + NADPH ⇌ R-3-hydroxypalmitoyl-[acyl-carrier protein] + NADP+ in the cytosol. 3-oxoacyl-[acyl-carrier-protein] reductase (n-C16:0) (EC 2.3.1.86), encoded by WP_066364885.1 or WP_066366599.1 or WP_066366608.1 or WP_066372345.1.
- R-3-hydroxypalmitoyl-[acyl-carrier protein] → H2O + Trans-Hexadec-2-enoyl-[acyl-carrier protein] in the cytosol. 3-hydroxyacyl-[acyl-carrier-protein] dehydratase (n-C16:0) (EC 4.2.1.59), no gene assigned.
- H+ + NADH + Trans-Hexadec-2-enoyl-[acyl-carrier protein] → NAD+ + Palmitoyl-ACP (n-C16:0ACP) in the cytosol. Enoyl-[acyl-carrier-protein] reductase (NADH) (n-C16:0) (EC 1.3.1.9), encoded by WP_066367762.1.
- H+ + Malonyl-[acyl-carrier protein] + Palmitoyl-ACP (n-C16:0ACP) → 3-Oxooctadecanoyl-[acyl-carrier protein] + Acyl carrier protein + CO2 in the cytosol. 3-oxoacyl-[acyl-carrier-protein] synthase (n-C18:0) (EC 2.3.1.41), no gene assigned.
- 3-Oxooctadecanoyl-[acyl-carrier protein] + H+ + NADPH ⇌ (R)-3-Hydroxyoctadecanoyl-[acyl-carrier protein] + NADP+ in the cytosol. 3-oxoacyl-[acyl-carrier-protein] reductase (n-C18:0) (EC 1.1.1.100), encoded by WP_066364885.1 or WP_066366599.1 or WP_066366608.1 or WP_066372345.1.
- (R)-3-Hydroxyoctadecanoyl-[acyl-carrier protein] → H2O + Trans-octadec-2-enoyl-[acyl-carrier protein] in the cytosol. 3-hydroxyacyl-[acyl-carrier-protein] dehydratase (n-C18:0) (EC 4.2.1.61), no gene assigned.
- H+ + NADH + Trans-octadec-2-enoyl-[acyl-carrier protein] → NAD+ + Octadecanoyl-ACP (n-C18:0ACP) in the cytosol. Enoyl-[acyl-carrier-protein] reductase (NADH) (n-C18:0) (EC 1.3.1.9), encoded by WP_066367762.1.
- Acyl carrier protein + ATP + Octadecanoate (n-C18:0) → AMP + Octadecanoyl-ACP (n-C18:0ACP) + Diphosphate in the cytosol. Acyl-[acyl-carrier-protein] synthetase  (n-C18:0) (EC 6.2.1.20), no gene assigned.
- H+ + Malonyl-[acyl-carrier protein] + Cis-tetradec-7-enoyl-[acyl-carrier protein] (n-C14:1) → 3-oxo-cis-palm-9-eoyl-[acyl-carrier protein] + Acyl carrier protein + CO2 in the cytosol. 3-oxoacyl-[acyl-carrier-protein] synthase (n-C16:1) (EC 2.3.1.41), no gene assigned.
- 3-oxo-cis-palm-9-eoyl-[acyl-carrier protein] + H+ + NADPH → (R)-3-hydroxy-cis-palm-9-eoyl-[acyl-carrier protein] + NADP+ in the cytosol. 3-oxoacyl-[acyl-carrier-protein] reductase (n-C16:1) (EC 1.1.1.100), encoded by WP_066364885.1 or WP_066366599.1 or WP_066366608.1 or WP_066372345.1.
- (R)-3-hydroxy-cis-palm-9-eoyl-[acyl-carrier protein] → H2O + Trans-3-cis-9-palmitoleoyl-[acyl-carrier protein] in the cytosol. 3-hydroxyacyl-[acyl-carrier-protein] dehydratase (n-C16:1) (EC 4.2.1.61), no gene assigned.
- H+ + NADH + Trans-3-cis-9-palmitoleoyl-[acyl-carrier protein] → Cis-hexadec-9-enoyl-[acyl-carrier protein] (n-C16:1) + NAD+ in the cytosol. Enoyl-[acyl-carrier-protein] reductase (NADH) (n-C16:1) (EC 1.3.1.9), encoded by WP_066367762.1.
- H+ + Cis-hexadec-9-enoyl-[acyl-carrier protein] (n-C16:1) + Malonyl-[acyl-carrier protein] → 3-oxo-cis-vacc-11-enoyl-[acyl-carrier protein] + Acyl carrier protein + CO2 in the cytosol. 3-oxoacyl-[acyl-carrier-protein] synthase (n-C18:1) (EC 2.3.1.179), no gene assigned.
- 3-oxo-cis-vacc-11-enoyl-[acyl-carrier protein] + H+ + NADPH → (R)-3-hydroxy-cis-vacc-11-enoyl-[acyl-carrier protein] + NADP+ in the cytosol. 3-oxoacyl-[acyl-carrier-protein] reductase (n-C18:1) (EC 1.1.1.100), encoded by WP_066364885.1 or WP_066366599.1 or WP_066366608.1 or WP_066372345.1.
- (R)-3-hydroxy-cis-vacc-11-enoyl-[acyl-carrier protein] → H2O + Trans-3-cis-11-vacceoyl-[acyl-carrier protein] in the cytosol. 3-hydroxyacyl-[acyl-carrier-protein] dehydratase (n-C18:1) (EC 4.2.1.61), no gene assigned.
- H+ + NADH + Trans-3-cis-11-vacceoyl-[acyl-carrier protein] → NAD+ + Cis-octadec-11-enoyl-[acyl-carrier protein] (n-C18:1) in the cytosol. Enoyl-[acyl-carrier-protein] reductase (NADH) (n-C18:1) (EC 1.3.1.9), encoded by WP_066367762.1.
- 2 D-Alanine + ATP ⇌ ADP + D-Alanyl-D-alanine + H+ + Phosphate in the cytosol. D-alanine-D-alanine ligase (reversible) (EC 6.3.2.4), encoded by WP_066369963.1.
- D-Alanyl-D-alanine + ATP + UDP-N-acetylmuramoyl-L-alanyl-D-gamma-glutamyl-meso-2,6-diaminopimelate → ADP + H+ + Phosphate + UDP-N-acetylmuramoyl-L-alanyl-D-glutamyl-meso-2,6-diaminopimeloyl-D-alanyl-D-alanine in the cytosol. UDP-N-acetylmuramoyl-L-alanyl-D-glutamyl-meso-2,6-diaminopimeloyl-D-alanyl-D-alanine synthetase (EC 6.3.2.10), encoded by WP_066369966.1.
- Undecaprenyl phosphate + UDP-N-acetylmuramoyl-L-alanyl-D-glutamyl-meso-2,6-diaminopimeloyl-D-alanyl-D-alanine → Undecaprenyl-diphospho-N-acetylmuramoyl-L-alanyl-D-glutamyl-meso-2,6-diaminopimeloyl-D-alanyl-D-alanine + UMP in the cytosol. Phospho-N-acetylmuramoyl-pentapeptide-transferase (meso-2,6-diaminopimelate) (EC 2.7.8.13), encoded by WP_066368322.1.
- UDP-N-acetyl-D-glucosamine + Undecaprenyl-diphospho-N-acetylmuramoyl-L-alanyl-D-glutamyl-meso-2,6-diaminopimeloyl-D-alanyl-D-alanine → H+ + Undecaprenyl-diphospho-N-acetylmuramoyl-(N-acetylglucosamine)-L-ala-D-glu-meso-2,6-diaminopimeloyl-D-ala-D-ala + UDP in the cytosol. UDP-N-acetylglucosamine-N-acetylmuramyl-(pentapeptide)pyrophosphoryl-undecaprenol N-acetylglucosamine transferase (EC 2.4.1.227), encoded by WP_066366766.1 or WP_066368317.1.
- Ethanolamine → Acetaldehyde + Ammonium in the cytosol. Ethanolamine ammonia-lyase (EC 4.3.1.7), encoded by WP_066368782.1 and WP_066368785.1.
- ATP [cytosol] + CoA [cytosol] + Decanoate (n-C10:0) [periplasm] + H+ [periplasm] → AMP [cytosol] + Decanoyl-CoA (n-C10:0CoA) [cytosol] + H+ [cytosol] + Diphosphate [cytosol]. Fatty-acid-CoA ligase (decanoate transport via vectoral Co-A coupling), encoded by WP_066367957.1 or WP_066368408.1.
- ATP [cytosol] + CoA [cytosol] + Dodecanoate (n-C12:0) [periplasm] + H+ [periplasm] → AMP [cytosol] + Dodecanoyl-CoA (n-C12:0CoA) [cytosol] + H+ [cytosol] + Diphosphate [cytosol]. Fatty-acid-CoA ligase (dodecanoate transport via vectoral Co-A coupling), encoded by WP_066367957.1 or WP_066368408.1.
- ATP [cytosol] + CoA [cytosol] + H+ [periplasm] + Tetradecanoate (n-C14:0) [periplasm] → AMP [cytosol] + H+ [cytosol] + Diphosphate [cytosol] + Tetradecanoyl-CoA (n-C14:0CoA) [cytosol]. Fatty-acid-CoA ligase (tetradecanoate transport via vectoral Co-A coupling), encoded by WP_066367957.1 or WP_066368408.1.
- H2O + Tetradecanoyl-CoA (n-C14:0CoA) → CoA + H+ + Tetradecanoate (n-C14:0) in the cytosol. Fatty-acid-CoA thioesterase (tetradecanoate) (EC 3.1.2.2), encoded by WP_066371802.1.
- ATP [cytosol] + CoA [cytosol] + H+ [periplasm] + Tetradecenoate (n-C14:1) [periplasm] → AMP [cytosol] + H+ [cytosol] + Diphosphate [cytosol] + Tetradecenoyl-CoA (n-C14:1CoA) [cytosol]. Fatty-acid-CoA ligase (tetradecenoate transport via vectoral Co-A coupling), encoded by WP_066367957.1 or WP_066368408.1.
- ATP [cytosol] + CoA [cytosol] + H+ [periplasm] + Hexadecanoate (n-C16:0) [periplasm] → AMP [cytosol] + H+ [cytosol] + Palmitoyl-CoA (n-C16:0CoA) [cytosol] + Diphosphate [cytosol]. Fatty-acid-CoA ligase (hexadecanoate transport via vectoral Co-A coupling), encoded by WP_066367957.1 or WP_066368408.1.
- H2O + Palmitoyl-CoA (n-C16:0CoA) → CoA + H+ + Hexadecanoate (n-C16:0) in the cytosol. Fatty-acid-CoA thioesterase (hexadecanoate) (EC 3.1.2.22), encoded by WP_066371802.1.
- ATP [cytosol] + CoA [cytosol] + H+ [periplasm] + Hexadecenoate (n-C16:1) [periplasm] → AMP [cytosol] + H+ [cytosol] + Hexadecenoyl-CoA (n-C16:1CoA) [cytosol] + Diphosphate [cytosol]. Fatty-acid-CoA ligase (hexadecenoate transport via vectoral Co-A coupling), encoded by WP_066367957.1 or WP_066368408.1.
- H2O + Hexadecenoyl-CoA (n-C16:1CoA) → CoA + H+ + Hexadecenoate (n-C16:1) in the cytosol. Fatty-acid-CoA thioesterase (hexadecenoate), encoded by WP_066371802.1.
- ATP [cytosol] + CoA [cytosol] + H+ [periplasm] + Octadecanoate (n-C18:0) [periplasm] → AMP [cytosol] + H+ [cytosol] + Diphosphate [cytosol] + Stearoyl-CoA (n-C18:0CoA) [cytosol]. Fatty-acid-CoA ligase (octadecanoate transport via vectoral Co-A coupling), encoded by WP_066367957.1 or WP_066368408.1.
- ATP [cytosol] + CoA [cytosol] + H+ [periplasm] + Octadecenoate (n-C18:1) [periplasm] → AMP [cytosol] + H+ [cytosol] + Octadecenoyl-CoA (n-C18:1CoA) [cytosol] + Diphosphate [cytosol]. Fatty-acid-CoA ligase (octadecenoate transport via vectoral Co-A coupling), encoded by WP_066367957.1 or WP_066368408.1.
- ATP [cytosol] + CoA [cytosol] + H+ [periplasm] + Hexanoate (n-C6:0) [periplasm] → AMP [cytosol] + H+ [cytosol] + Hexanoyl-CoA (n-C6:0CoA) [cytosol] + Diphosphate [cytosol]. Fatty-acid-CoA ligase (hexanoate transport via vectoral Co-A coupling), encoded by WP_066367957.1 or WP_066368408.1.
- ATP [cytosol] + CoA [cytosol] + H+ [periplasm] + Octanoate (n-C8:0) [periplasm] → AMP [cytosol] + H+ [cytosol] + Octanoyl-CoA (n-C8:0CoA) [cytosol] + Diphosphate [cytosol]. Fatty-acid-CoA ligase (octanoate transport via vectoral Co-A coupling), encoded by WP_066367957.1 or WP_066368408.1.
- Acetyl-CoA + D-Glucosamine 1-phosphate → N-Acetyl-D-glucosamine 1-phosphate + CoA + H+ in the cytosol. Glucosamine-1-phosphate N-acetyltransferase (EC 2.3.1.157), encoded by WP_066368157.1 or WP_066371696.1.
- N-Acetyl-D-glucosamine 1-phosphate + H+ + UTP → Diphosphate + UDP-N-acetyl-D-glucosamine in the cytosol. UDP-N-acetylglucosamine diphosphorylase (EC 2.7.7.23), encoded by WP_066368157.1 or WP_066371696.1.
- Phosphoenolpyruvate + UDP-N-acetyl-D-glucosamine → Phosphate + UDP-N-acetyl-3-O-(1-carboxyvinyl)-D-glucosamine in the cytosol. UDP-N-acetylglucosamine 1-carboxyvinyltransferase (EC 2.5.1.7), encoded by WP_066367427.1 or WP_066369345.1.
- H+ + NADPH + UDP-N-acetyl-3-O-(1-carboxyvinyl)-D-glucosamine → NADP+ + UDP-N-acetylmuramate in the cytosol. UDP-N-acetylenolpyruvoylglucosamine reductase (EC 1.3.1.98), encoded by WP_066368316.1.
- L-Alanine + ATP + UDP-N-acetylmuramate → ADP + H+ + Phosphate + UDP-N-acetylmuramoyl-L-alanine in the cytosol. UDP-N-acetylmuramoyl-L-alanine synthetase (EC 6.3.2.8), encoded by WP_066370076.1.
- ATP + D-Glutamate + UDP-N-acetylmuramoyl-L-alanine → ADP + H+ + Phosphate + UDP-N-acetylmuramoyl-L-alanyl-D-glutamate in the cytosol. UDP-N-acetylmuramoyl-L-alanyl-D-glutamate synthetase (EC 6.3.2.9), encoded by WP_066368320.1.
- Meso-2,6-Diaminoheptanedioate + ATP + UDP-N-acetylmuramoyl-L-alanyl-D-glutamate → ADP + H+ + Phosphate + UDP-N-acetylmuramoyl-L-alanyl-D-gamma-glutamyl-meso-2,6-diaminopimelate in the cytosol. UDP-N-acetylmuramoyl-L-alanyl-D-glutamyl-meso-2,6-diaminopimelate synthetase (EC 6.3.2.13), encoded by WP_066368325.1 or WP_084360983.1.
- D-Glucose 1-phosphate + H+ + UTP → Diphosphate + UDPglucose in the cytosol. UTP-glucose-1-phosphate uridylyltransferase (irreversible) (EC 2.7.7.9), encoded by WP_066371696.1 or WP_066371944.1.
- GDP-D-mannose + H2O → GMP + 2 H+ + D-Mannose 1-phosphate in the cytosol. GDP-mannose phyrophosphatase (EC 3.6.1.21), no gene assigned.
- D-Fructose 6-phosphate + L-Glutamine → D-Glucosamine 6-phosphate + L-Glutamate in the cytosol. Glutamine-fructose-6-phosphate transaminase (EC 2.6.1.16), encoded by WP_066370838.1 or WP_066370850.1.
- D-Glucosamine 1-phosphate ⇌ D-Glucosamine 6-phosphate in the cytosol. Phosphoglucosamine mutase (EC 5.4.2.10), encoded by WP_066370835.1.
- D-Glutamate ⇌ L-Glutamate in the cytosol. Glutamate racemase (EC 5.1.1.3), encoded by WP_066365897.1.
- H2O + Two linked disacharide pentapeptide and tripeptide murein units (uncrosslinked, middle of chain) → D-Alanine + Two linked disacharide tetrapeptide and tripeptide murein units (uncrosslinked, middle of chain) in the extracellular space. Murein D,D-carboxypeptidase (murein5p3p) (periplasm) (EC 3.4.16.4), encoded by WP_066370110.1.
- H2O + 1D-myo-Inositol 1-phosphate → Myo-Inositol + Phosphate in the cytosol. Myo-inositol 1-phosphatase (EC 3.1.3.25), encoded by WP_066371889.1.
- 2 Undecaprenyl-diphospho-N-acetylmuramoyl-(N-acetylglucosamine)-L-ala-D-glu-meso-2,6-diaminopimeloyl-D-ala-D-ala → 2 H+ + Two linked disacharide pentapeptide murein units (uncrosslinked, middle of chain) + 2 Undecaprenyl diphosphate in the extracellular space. Murein polymerizing transglycosylase, encoded by WP_066369561.1.
- Two linked disacharide pentapeptide murein units (uncrosslinked, middle of chain) → D-Alanine + Two disacharide linked murein units, pentapeptide crosslinked tetrapeptide (A2pm->D-ala) (middle of chain) in the extracellular space. Murein crosslinking transpeptidase 1A:(A2pm->D-ala) (periplasm), encoded by WP_066369561.1.
- H2O + Two disacharide linked murein units, pentapeptide crosslinked tetrapeptide (A2pm->D-ala) (middle of chain) → D-Alanine + Two disacharide linked murein units, tetrapeptide corsslinked tetrapeptide (A2pm->D-ala) (middle of chain) in the extracellular space. Murein D,D-carboxypeptidase (murein5px4p) (periplasm) (EC 3.4.16.4), encoded by WP_066370110.1.
- Two linked disacharide pentapeptide murein units (uncrosslinked, middle of chain) → D-Alanyl-D-alanine + Two disacharide linked murein units, pentapeptide corsslinked tripeptide (A2pm->A2pm) (middle of chain) in the extracellular space. Murein crosslinking transpeptidase 1B:(A2pm->A2pm) (periplasm), encoded by WP_066369561.1.
- H2O + Two linked disacharide pentapeptide murein units (uncrosslinked, middle of chain) → D-Alanine + Two linked disacharide pentapeptide and tetrapeptide murein units (uncrosslinked, middle of chain) in the extracellular space. Murein D,D-carboxypeptidase (murein5p5p) (periplasm) (EC 3.4.16.4), encoded by WP_066370110.1.
- H2O + Two linked disacharide pentapeptide and tetrapeptide murein units (uncrosslinked, middle of chain) → D-Alanine + Two linked disacharide tetrapeptide murein units (uncrosslinked, middle of chain) in the extracellular space. Murein D,D-carboxypeptidase (murein5p4p) (periplasm) (EC 3.4.16.4), encoded by WP_066370110.1.
- Two linked disacharide pentapeptide murein units (uncrosslinked, middle of chain) + Undecaprenyl-diphospho-N-acetylmuramoyl-(N-acetylglucosamine)-L-ala-D-glu-meso-2,6-diaminopimeloyl-D-ala-D-ala → H+ + Three linked disacharide pentapeptide murein units (uncrosslinked, middle of chain) + Undecaprenyl diphosphate in the extracellular space. Murein polymerizing transglycosylase 2 (three linked units), encoded by WP_066369561.1.
- Three linked disacharide pentapeptide murein units (uncrosslinked, middle of chain) → 2 D-Alanine + Three disacharide linked murein units (pentapeptide crosslinked tetrapeptide (A2pm->D-ala) tetrapeptide corsslinked tetrapeptide (A2pm->D-ala)) (middle of chain) in the extracellular space. Murein crosslinking transpeptidase 1A:(A2pm->D-ala) (periplasm), encoded by WP_066369561.1.
- H2O + Three disacharide linked murein units (pentapeptide crosslinked tetrapeptide (A2pm->D-ala) tetrapeptide corsslinked tetrapeptide (A2pm->D-ala)) (middle of chain) → D-Alanine + Three disacharide linked murein units (tetrapeptide crosslinked tetrapeptide (A2pm->D-ala) & tetrapeptide corsslinked tetrapeptide (A2pm->D-ala)) (middle of chain) in the extracellular space. Murein D,D-carboxypeptidase (murein5px4px4p) (periplasm) (EC 3.4.16.4), encoded by WP_066370110.1.
- H2O + Undecaprenyl diphosphate → H+ + Phosphate + Undecaprenyl phosphate in the extracellular space. Undecaprenyl-diphosphatase (periplasm), encoded by WP_066371793.1.
- DTDP-4-dehydro-6-deoxy-L-mannose + H+ + NADPH → DTDP-L-rhamnose + NADP+ in the cytosol. DTDP-4-dehydrorhamnose reductase (EC 1.1.1.133), encoded by WP_066369535.1.
- H2O + Undecaprenyl diphosphate → H+ + Phosphate + Undecaprenyl phosphate in the cytosol. Undecaprenyl-diphosphatase, encoded by WP_066365195.1 or WP_066371793.1.

Subsystem: Cell Envelope Biosynthesis